Organism: Kiritimatiella glycovorans. Proteins placed by automatic annotation (unreviewed entries).

Other members. Genes: L21SP4_02096 (A0A0G3EG69), L21SP4_02097 (A0A0G3EMJ6)

Pathway: isopentenyl diphosphate biosynthesis via mevalonate pathway (isoprenoid biosynthesis) in Kiritimatiella glycovorans.
